Organism: Mus musculus (translated from human by orthology)

Regulation collected from pathway and interaction resources:
- Foxp3 (Forkhead box protein P3) regulates transcription of [this gene product] [HTRIdb; PMID 20554955]
- Mycn (N-myc proto-oncogene protein) induces transcription of [this gene product] [HTRI, HTRIdb, DoRothEA confidence D; PMID 16093321]
- Transcription factors without a cited paper, each regulates transcription of [this gene product]: Stat1 [ARACNe-GTEx, KEGG, PAZAR, DoRothEA confidence A]
- Binding partners, no direction known: Larp7 [HINT, IntAct; PMID 30833792, 33961781]

Target: Oasl1
Identifier: Q8VI94
Protein name: 2'-5'-oligoadenylate synthase-like protein 1